MapMan bin: Solute transport > carrier-mediated transport > CDF superfamily > CaCA family > cation:calcium cation exchanger (CCX)
Species: Medicago truncatula
Database: MapMan bin assignment (PLAZA 5.0)
Identifier: 24.2.9.1.2
Parent bin: Solute transport > carrier-mediated transport > CDF superfamily > CaCA family

Genes assigned to this bin (5):
- Medtr7g086690
- Medtr7g113730
- Medtr6g027580
- Medtr6g027570
- Medtr8g021180
